Lipoprotein biosynthesis (signal peptide cleavage) in Pluralibacter gergoviae

Class: Protein modification. Proteins placed by automatic annotation (unreviewed entries).

Other members. Genes: lspA (ABW06_15255, A0A089PXL7)
